Cell cycle organisation > mitosis and meiosis > sister chromatid separation > cohesin loading > SCC2-SCC4 adherin complex > adherin (SCC2)
Musa acuminata, MapMan bin assignment (PLAZA 5.0)

Identifier: 13.3.4.2.1.1
Parent bin: Cell cycle organisation > mitosis and meiosis > sister chromatid separation > cohesin loading > SCC2-SCC4 adherin complex

Genes assigned to this bin (1):
- Ma05_g01420
